Organism: Pedobacter lusitanus. Proteins placed by automatic annotation (unreviewed entries).

Member: apolipoprotein N-acyltransferase (EC 2.3.1.269). Genes: lnt (TH53_21265, A0A0D0F148)
  N-terminal S-1,2-diacyl-sn-glyceryl-L-cysteinyl-[lipoprotein] + a glycerophospholipid = N-acyl-S-1,2-diacyl-sn-glyceryl-L-cysteinyl-[lipoprotein] + a 2-acyl-sn-glycero-3-phospholipid + H(+) [RHEA:48228]

Pathway: lipoprotein biosynthesis (N-acyl transfer) (protein modification) in Pedobacter lusitanus.
